A KEGG organism pathway
Organism: Pseudoduganella chitinolytica (Prokaryotes > Bacteria > Betaproteobacteria > Pseudoduganella)
Derived from the reference map by orthology, which does not show that the pathway is active here.

Genes
PX653_17460: RNA pyrophosphohydrolase [K08311; EC 3.6.1.-]
PX653_27935: Rne/Rng family ribonuclease [K08300; EC 3.1.26.12]
eno (PX653_00550): phosphopyruvate hydratase [K01689; EC 4.2.1.11]
pnp (PX653_02145): polyribonucleotide nucleotidyltransferase [K00962; EC 2.7.7.8]
PX653_02790: DEAD/DEAH box helicase [K11927; EC 5.6.2.7]
PX653_11810: DEAD/DEAH box helicase [K11927; EC 5.6.2.7]
PX653_26610: DEAD/DEAH box helicase [K11927; EC 5.6.2.7]
rnr (PX653_10540): ribonuclease R [K12573; EC 3.1.13.1]
PX653_25215: DEAD/DEAH box helicase [K05592; EC 5.6.2.7]
PX653_00805: ATP-dependent DNA helicase [K03654; EC 5.6.2.4]
PX653_25490: RecQ family ATP-dependent DNA helicase [K03654; EC 5.6.2.4]
rho (PX653_18020): transcription termination factor Rho [K03628]
dnaK (PX653_18965): molecular chaperone DnaK [K04043]
groL (PX653_27285): chaperonin GroEL [K04077; EC 5.6.1.7]
hfq (PX653_01655): RNA chaperone Hfq [K03666]
ppk1 (PX653_10860): polyphosphate kinase 1 [K00937; EC 2.7.4.1]
pcnB (PX653_18720): polynucleotide adenylyltransferase PcnB [K00970; EC 2.7.7.19]

Name of this pathway: RNA degradation - Pseudoduganella chitinolytica
KEGG pathway tct03018
Class: Genetic Information Processing > Folding, sorting and degradation

The correct processing, quality control and turnover of cellular RNA molecules are critical to many aspects in the expression of genetic information. In eukaryotes, two major pathways of mRNA decay exist and both pathways are initiated by poly(A) shortening of the mRNA. In the 5' to 3' pathway, this is followed by decapping which then permits the 5' to 3' exonucleolytic degradation of transcripts. In the 3' to 5' pathway, the exosome, a large multisubunit complex, plays a key role. The exosome exists in archaeal cells, too. In bacteria, endoribonuclease E, a key enzyme involved in RNA decay and processing, organizes a protein complex called degradosome. RNase E or R interacts with the phosphate-dependent exoribonuclease polynucleotide phosphorylase, DEAD-box helicases, and additional factors in the RNA-degrading complex.
